Organism: Achromobacter pestifer. Proteins placed by automatic annotation (unreviewed entries).

Sub-pathway: phenylpyruvate from prephenate
Step 1 of 1: prephenate dehydratase (EC 4.2.1.51). Genes: pheA_1 (LMG3431_02293, A0A6S6YZ31)
  prephenate + H(+) = 3-phenylpyruvate + CO2 + H2O [RHEA:21648]
Step 1 of 1: prephenate dehydratase (EC 4.2.1.51); chorismate mutase (EC 5.4.99.5). Genes: pheA_2 (LMG3431_03939, A0A6S6ZG22), pheA (FOC84_04020, A0A7D4DVF3)
  prephenate + H(+) = 3-phenylpyruvate + CO2 + H2O [RHEA:21648]
  chorismate = prephenate [RHEA:13897]

Pathway: L-phenylalanine biosynthesis (amino-acid biosynthesis) in Achromobacter pestifer.
